EMBL GEMs Sphingobium baderi DE 13: Membrane Lipid Metabolism
Organism: Sphingobium baderi DE 13
56 reactions and 30 genes.
The model file names no subsystems; reactions are grouped by the subsystem or pathway that their identifiers have in BiGG, VMH, KEGG or MetaCyc, so a group may be only a fragment of its pathway.

- Butanoyl-CoA + Flavin adenine dinucleotide oxidized ⇌ Crotonoyl-CoA + Flavin adenine dinucleotide reduced in the cytosol. Acyl-CoA dehydrogenase (butanoyl-CoA) (EC 1.3.99.3), encoded by WP_030092751.1 or WP_062063632.1 or WP_062067291.1 or WP_062067379.1.
- (S)-3-Hydroxybutanoyl-CoA ⇌ Crotonoyl-CoA + H2O in the cytosol. 3-hydroxyacyl-CoA dehydratase (3-hydroxybutanoyl-CoA) (EC 4.2.1.55), encoded by WP_021244055.1 or WP_030092750.1 or WP_062064791.1.
- Flavin adenine dinucleotide oxidized + Hexanoyl-CoA (n-C6:0CoA) ⇌ Flavin adenine dinucleotide reduced + Trans-Hex-2-enoyl-CoA in the cytosol. Acyl-CoA dehydrogenase (hexanoyl-CoA) (EC 1.3.99.3), encoded by WP_030092751.1 or WP_062063632.1 or WP_062067291.1 or WP_062067379.1.
- (S)-3-Hydroxyhexanoyl-CoA ⇌ H2O + Trans-Hex-2-enoyl-CoA in the cytosol. 3-hydroxyacyl-CoA dehydratase (3-hydroxyhexanoyl-CoA) (EC 4.2.1.74), encoded by WP_021244055.1 or WP_030092750.1 or WP_062064791.1.
- Flavin adenine dinucleotide oxidized + Octanoyl-CoA (n-C8:0CoA) ⇌ Flavin adenine dinucleotide reduced + Trans-Oct-2-enoyl-CoA in the cytosol. Acyl-CoA dehydrogenase (octanoyl-CoA) (EC 1.3.99.3), encoded by WP_062063632.1 or WP_062067291.1 or WP_062067379.1.
- (S)-3-Hydroxyoctanoyl-CoA ⇌ H2O + Trans-Oct-2-enoyl-CoA in the cytosol. 3-hydroxyacyl-CoA dehydratase (3-hydroxyoctanoyl-CoA) (EC 4.2.1.74), encoded by WP_021244055.1 or WP_030092750.1 or WP_062064791.1.
- Dodecanoyl-CoA (n-C12:0CoA) + Flavin adenine dinucleotide oxidized → Trans-Dodec-2-enoyl-CoA + Flavin adenine dinucleotide reduced in the cytosol. Acyl-CoA dehydrogenase (dodecanoyl-CoA) (EC 1.3.99.3), encoded by WP_062063632.1 or WP_062067291.1 or WP_062067379.1.
- (S)-3-Hydroxydodecanoyl-CoA ⇌ Trans-Dodec-2-enoyl-CoA + H2O in the cytosol. 3-hydroxyacyl-CoA dehydratase (3-hydroxydodecanoyl-CoA) (EC 4.2.1.74), encoded by WP_021244055.1 or WP_030092750.1 or WP_062064791.1.
- Flavin adenine dinucleotide oxidized + Tetradecanoyl-CoA (n-C14:0CoA) ⇌ Flavin adenine dinucleotide reduced + Trans-Tetradec-2-enoyl-CoA in the cytosol. Acyl-CoA dehydrogenase (tetradecanoyl-CoA) (EC 1.3.99.3), encoded by WP_062063632.1 or WP_062067291.1 or WP_062067379.1.
- Tetradecenoyl-CoA (n-C14:1CoA) ⇌ Trans-Tetradec-2-enoyl-CoA in the cytosol. 3-cis-2-trans-enoyl-CoA isomerase (EC 5.3.3.8), encoded by WP_021244055.1 or WP_030092750.1 or WP_062068475.1.
- (S)-3-Hydroxytetradecanoyl-CoA ⇌ H2O + Trans-Tetradec-2-enoyl-CoA in the cytosol. 3-hydroxyacyl-CoA dehydratase (3-hydroxytetradecanoyl-CoA) (EC 4.2.1.74), encoded by WP_021244055.1 or WP_030092750.1 or WP_062064791.1.
- Flavin adenine dinucleotide oxidized + Stearoyl-CoA (n-C18:0CoA) ⇌ Flavin adenine dinucleotide reduced + Trans-Octadec-2-enoyl-CoA in the cytosol. Acyl-CoA dehydrogenase (octadecanoyl-CoA), encoded by WP_062063632.1 or WP_062067291.1 or WP_062067379.1.
- Octadecenoyl-CoA (n-C18:1CoA) ⇌ Trans-Octadec-2-enoyl-CoA in the cytosol. 3-cis-2-trans-enoyl-CoA isomerase (EC 5.3.3.8), encoded by WP_021244055.1 or WP_030092750.1 or WP_062068475.1.
- (S)-3-Hydroxyoctadecanoyl-CoA ⇌ H2O + Trans-Octadec-2-enoyl-CoA in the cytosol. 3-hydroxyacyl-CoA dehydratase (3-hydroxyoctadecanoyl-CoA) (EC 4.2.1.134), encoded by WP_021244055.1 or WP_030092750.1.
- Hexadecenoyl-CoA (n-C16:1CoA) ⇌ Trans-Hexadec-2-enoyl-CoA in the cytosol. 3-cis-2-trans-enoyl-CoA isomerase (EC 5.3.3.8), encoded by WP_021244055.1 or WP_030092750.1 or WP_062068475.1.
- Flavin adenine dinucleotide oxidized + Palmitoyl-CoA (n-C16:0CoA) ⇌ Flavin adenine dinucleotide reduced + Trans-Hexadec-2-enoyl-CoA in the cytosol. Acyl-CoA dehydrogenase (hexadecanoyl-CoA) (EC 1.3.99.3), encoded by WP_062063632.1 or WP_062067291.1 or WP_062067379.1.
- (S)-3-Hydroxyhexadecanoyl-CoA ⇌ H2O + Trans-Hexadec-2-enoyl-CoA in the cytosol. 3-hydroxyacyl-CoA dehydratase (3-hydroxyhexadecanoyl-CoA) (EC 4.2.1.74), encoded by WP_021244055.1 or WP_030092750.1 or WP_062064791.1.
- 2 Acetyl-CoA ⇌ Acetoacetyl-CoA + Coenzyme A in the cytosol. Acetyl-CoA C-acetyltransferase (EC 2.3.1.9), encoded by WP_021244044.1 or WP_030092749.1 or WP_062063674.1 or WP_062064783.1 or WP_062065369.1 or WP_062065392.1 or WP_062069273.1.
- Acetoacetyl-CoA + H+ + Nicotinamide adenine dinucleotide - reduced ⇌ (S)-3-Hydroxybutanoyl-CoA + Nicotinamide adenine dinucleotide in the cytosol. 3-hydroxyacyl-CoA dehydrogenase (acetoacetyl-CoA) (EC 1.1.1.35), encoded by WP_062062444.1.
- (S)-3-Hydroxybutanoyl-CoA + Nicotinamide adenine dinucleotide → Acetoacetyl-CoA + H+ + Nicotinamide adenine dinucleotide - reduced in the cytosol. 3-hydroxyacyl-CoA dehydrogenase (acetoacetyl-CoA) (EC 1.1.1.35), encoded by WP_062066107.1 or WP_062068475.1.
- Acetoacetyl-CoA + Coenzyme A → 2 Acetyl-CoA in the cytosol. 3-ketoacyl-CoA thiolase (EC 2.3.1.9), encoded by WP_021244044.1 or WP_062064118.1.
- Acetyl-CoA + Butanoyl-CoA ⇌ 3-Oxohexanoyl-CoA + Coenzyme A in the cytosol. Acetyl-CoA C-acyltransferase (butanoyl-CoA) (r) (EC 2.3.1.9), encoded by WP_021244044.1 or WP_062064783.1 or WP_062065369.1 or WP_062069273.1.
- 3-Oxohexanoyl-CoA + H+ + Nicotinamide adenine dinucleotide - reduced ⇌ (S)-3-Hydroxyhexanoyl-CoA + Nicotinamide adenine dinucleotide in the cytosol. 3-hydroxyacyl-CoA dehydrogenase (3-oxohexanoyl-CoA) (EC 1.1.1.35), encoded by WP_062062444.1.
- (S)-3-Hydroxyhexanoyl-CoA + Nicotinamide adenine dinucleotide → 3-Oxohexanoyl-CoA + H+ + Nicotinamide adenine dinucleotide - reduced in the cytosol. 3-hydroxyacyl-CoA dehydrogenase (3-oxohexanoyl-CoA) (EC 1.1.1.35), encoded by WP_062066107.1 or WP_062068475.1.
- Acetyl-CoA + Hexanoyl-CoA (n-C6:0CoA) ⇌ 3-Oxooctanoyl-CoA + Coenzyme A in the cytosol. Acetyl-CoA C-acyltransferase (hexanoyl-CoA) (r) (EC 2.3.1.9), encoded by WP_021244044.1 or WP_062064783.1 or WP_062065369.1.
- 3-Oxooctanoyl-CoA + H+ + Nicotinamide adenine dinucleotide - reduced ⇌ (S)-3-Hydroxyoctanoyl-CoA + Nicotinamide adenine dinucleotide in the cytosol. 3-hydroxyacyl-CoA dehydrogenase (3-oxooctanoyl-CoA) (EC 1.1.1.35), encoded by WP_062062444.1.
- (S)-3-Hydroxyoctanoyl-CoA + Nicotinamide adenine dinucleotide → 3-Oxooctanoyl-CoA + H+ + Nicotinamide adenine dinucleotide - reduced in the cytosol. 3-hydroxyacyl-CoA dehydrogenase (3-oxooctanoyl-CoA) (EC 1.1.1.35), encoded by WP_062066107.1 or WP_062068475.1.
- Acetyl-CoA + Octanoyl-CoA (n-C8:0CoA) ⇌ 3-Oxodecanoyl-CoA + Coenzyme A in the cytosol. Acetyl-CoA C-acyltransferase (octanoyl-CoA) (r) (EC 2.3.1.9), encoded by WP_021244044.1 or WP_062064783.1 or WP_062065369.1.
- 3-Oxodecanoyl-CoA + H+ + Nicotinamide adenine dinucleotide - reduced ⇌ (S)-3-Hydroxydecanoyl-CoA + Nicotinamide adenine dinucleotide in the cytosol. 3-hydroxyacyl-CoA dehydrogenase (3-oxodecanoyl-CoA) (EC 1.1.1.35), encoded by WP_062062444.1.
- (S)-3-Hydroxydecanoyl-CoA ⇌ Trans-Dec-2-enoyl-CoA + H2O in the cytosol. 3-hydroxyacyl-CoA dehydratase (3-hydroxydecanoyl-CoA) (EC 4.2.1.74), encoded by WP_021244055.1 or WP_030092750.1 or WP_062064791.1.
- Decanoyl-CoA (n-C10:0CoA) + Flavin adenine dinucleotide oxidized ⇌ Trans-Dec-2-enoyl-CoA + Flavin adenine dinucleotide reduced in the cytosol. Acyl-CoA dehydrogenase (decanoyl-CoA) (EC 1.3.99.3), encoded by WP_062063632.1 or WP_062067291.1 or WP_062067379.1.
- (S)-3-Hydroxydecanoyl-CoA + Nicotinamide adenine dinucleotide → 3-Oxodecanoyl-CoA + H+ + Nicotinamide adenine dinucleotide - reduced in the cytosol. 3-hydroxyacyl-CoA dehydrogenase (3-oxodecanoyl-CoA) (EC 1.1.1.35), encoded by WP_062066107.1 or WP_062068475.1.
- Acetyl-CoA + Dodecanoyl-CoA (n-C12:0CoA) ⇌ 3-Oxotetradecanoyl-CoA + Coenzyme A in the cytosol. Acetyl-CoA C-acyltransferase (dodecanoyl-CoA) (r) (EC 2.3.1.9), encoded by WP_021244044.1 or WP_062064783.1 or WP_062065369.1.
- 3-Oxotetradecanoyl-CoA + H+ + Nicotinamide adenine dinucleotide - reduced ⇌ (S)-3-Hydroxytetradecanoyl-CoA + Nicotinamide adenine dinucleotide in the cytosol. 3-hydroxyacyl-CoA dehydrogenase (3-oxotetradecanoyl-CoA) (EC 1.1.1.35), encoded by WP_062062444.1.
- (S)-3-Hydroxytetradecanoyl-CoA + Nicotinamide adenine dinucleotide → 3-Oxotetradecanoyl-CoA + H+ + Nicotinamide adenine dinucleotide - reduced in the cytosol. 3-hydroxyacyl-CoA dehydrogenase (3-oxotetradecanoyl-CoA) (EC 1.1.1.35), encoded by WP_062066107.1 or WP_062068475.1.
- Acetyl-CoA + Tetradecanoyl-CoA (n-C14:0CoA) ⇌ 3-Oxohexadecanoyl-CoA + Coenzyme A in the cytosol. Acetyl-CoA C-acyltransferase (tetradecanoyl-CoA) (r) (EC 2.3.1.9), encoded by WP_021244044.1 or WP_062064783.1 or WP_062065369.1.
- 3-Oxohexadecanoyl-CoA + H+ + Nicotinamide adenine dinucleotide - reduced ⇌ (S)-3-Hydroxyhexadecanoyl-CoA + Nicotinamide adenine dinucleotide in the cytosol. 3-hydroxyacyl-CoA dehydrogenase (3-oxohexadecanoyl-CoA) (EC 1.1.1.35), encoded by WP_062062444.1.
- (S)-3-Hydroxyhexadecanoyl-CoA + Nicotinamide adenine dinucleotide → 3-Oxohexadecanoyl-CoA + H+ + Nicotinamide adenine dinucleotide - reduced in the cytosol. 3-hydroxyacyl-CoA dehydrogenase (3-oxohexadecanoyl-CoA) (EC 1.1.1.35), encoded by WP_062066107.1 or WP_062068475.1.
- 3-Oxooctadecanoyl-CoA + Coenzyme A ⇌ Acetyl-CoA + Palmitoyl-CoA (n-C16:0CoA) in the cytosol. Acetyl-CoA acyltransferase (hexadecanoyl-CoA), (r), encoded by WP_021244044.1 or WP_062064783.1 or WP_062065369.1.
- Acetyl-CoA + ATP + Bicarbonate → ADP + H+ + Malonyl-CoA + Phosphate in the cytosol. Acetyl-CoA carboxylase (EC 6.4.1.2), encoded by WP_062063953.1 and WP_062065803.1 and WP_062068036.1 and WP_062068038.1.
- Acyl carrier protein + Malonyl-CoA ⇌ Coenzyme A + Malonyl-[acyl-carrier protein] in the cytosol. Malonyl-CoA-ACP transacylase (EC 2.3.1.86), encoded by WP_062064825.1.
- Acetoacetyl-ACP + 14 H+ + 4 Malonyl-[acyl-carrier protein] + 10 Nicotinamide adenine dinucleotide phosphate - reduced → 4 Acyl carrier protein + 4 CO2 + Dodecanoyl-ACP (n-C12:0ACP) + 5 H2O + 10 Nicotinamide adenine dinucleotide phosphate in the cytosol. Fatty acid biosynthesis (n-C12:0), encoded by WP_062063944.1 and WP_062064829.1 and WP_062066448.1 and WP_062068719.1.
- Acyl carrier protein + Acetyl-CoA ⇌ Acetyl-ACP + Coenzyme A in the cytosol. Acetyl-CoA ACP transacylase (EC 2.3.1.86), encoded by WP_062060821.1 or WP_062064829.1 or (WP_007689016.1 and WP_062060821.1).
- Acetyl-ACP + H+ + Malonyl-[acyl-carrier protein] → Acyl carrier protein + Acetoacetyl-ACP + CO2 in the cytosol. Beta-ketoacyl-ACP synthase (EC 2.3.1.86), encoded by WP_062060821.1 or WP_062064829.1.
- Acetoacetyl-ACP + 17 H+ + 5 Malonyl-[acyl-carrier protein] + 12 Nicotinamide adenine dinucleotide phosphate - reduced → 5 Acyl carrier protein + 5 CO2 + 6 H2O + Myristoyl-ACP (n-C14:0ACP) + 12 Nicotinamide adenine dinucleotide phosphate in the cytosol. Fatty acid biosynthesis (n-C14:0), encoded by WP_062063944.1 and WP_062064829.1 and WP_062066448.1 and WP_062068719.1.
- Acetoacetyl-ACP + 20 H+ + 6 Malonyl-[acyl-carrier protein] + 14 Nicotinamide adenine dinucleotide phosphate - reduced → 6 Acyl carrier protein + 6 CO2 + 7 H2O + 14 Nicotinamide adenine dinucleotide phosphate + Palmitoyl-ACP (n-C16:0ACP) in the cytosol. Fatty acid biosynthesis (n-C16:0), encoded by WP_062063944.1 and WP_062064829.1 and WP_062066448.1 and WP_062068719.1.
- Dodecanoyl-ACP (n-C12:0ACP) + 2 H+ + Malonyl-[acyl-carrier protein] + Nicotinamide adenine dinucleotide phosphate - reduced → (R)-3-Hydroxytetradecanoyl-[acyl-carrier protein] + Acyl carrier protein + CO2 + Nicotinamide adenine dinucleotide phosphate in the cytosol. 3-hydroxy-myristoyl-ACP synthesis, encoded by WP_062064829.1 and WP_062068719.1.
- Acetyl-CoA + H+ + Malonyl-[acyl-carrier protein] → Acetoacetyl-ACP + CO2 + Coenzyme A in the cytosol. Beta-ketoacyl-ACP synthase (2) (EC 2.3.1.180), encoded by WP_062060821.1 or WP_062064829.1.
- H+ + Malonyl-[acyl-carrier protein] → Acetyl-ACP + CO2 in the cytosol. Malonyl-ACP decarboxylase (EC 4.1.1.87), encoded by WP_062060821.1 or WP_062064829.1.
- 3-Oxododecanoyl-CoA + Coenzyme A → Acetyl-CoA + Decanoyl-CoA (n-C10:0CoA) in the cytosol. Acetyl-CoA C-acyltransferase (decanoyl-CoA) (r) (EC 2.3.1.9), encoded by WP_021244044.1 or WP_062064783.1 or WP_062065369.1.
- H2O + 0.02 CDPdiacylglycerol (E coli) → CMP + 2 H+ + 0.02 Phosphatidate (E.coli) in the cytosol. CDP-Diacylglycerol pyrophostatase (Ecoli), no gene assigned.
- CTP + H+ + 0.02 Phosphatidate (E.coli) ⇌ Diphosphate + 0.02 CDPdiacylglycerol (E coli) in the cytosol. CDP-Diacylglycerol synthetase (Ecoli), encoded by WP_062063935.1.
- 3-Oxododecanoyl-CoA + H+ + Nicotinamide adenine dinucleotide - reduced ⇌ (S)-3-Hydroxydodecanoyl-CoA + Nicotinamide adenine dinucleotide in the cytosol. 3-hydroxyacyl-CoA dehydrogenase (3-oxododecanoyl-CoA) (EC 1.1.1.35), encoded by WP_062062444.1.
- (S)-3-Hydroxydodecanoyl-CoA + Nicotinamide adenine dinucleotide → 3-Oxododecanoyl-CoA + H+ + Nicotinamide adenine dinucleotide - reduced in the cytosol. 3-hydroxyacyl-CoA dehydrogenase (3-oxododecanoyl-CoA) (EC 1.1.1.35), encoded by WP_062066107.1 or WP_062068475.1.
- 3-Oxooctadecanoyl-CoA + H+ + Nicotinamide adenine dinucleotide - reduced ⇌ (S)-3-Hydroxyoctadecanoyl-CoA + Nicotinamide adenine dinucleotide in the cytosol. 3-hydroxyacyl-CoA dehydrogenase (3-oxooctadecanoyl-CoA), peroxisomal (EC 1.1.1.35), encoded by WP_062062444.1.
- (S)-3-Hydroxyoctadecanoyl-CoA + Nicotinamide adenine dinucleotide → 3-Oxooctadecanoyl-CoA + H+ + Nicotinamide adenine dinucleotide - reduced in the cytosol. 3-hydroxyacyl-CoA dehydrogenase (3-oxooctadecanoyl-CoA) (EC 1.1.1.35), encoded by WP_062068475.1.